One subsystem of AGORA2 Streptococcus constellatus subsp pharyngis SK1060, a genome-scale metabolic model of Streptococcus constellatus subsp pharyngis SK1060, version 2.01: 4 reactions and 4 genes.

- Adenine + 5-Phospho-alpha-D-ribose 1-diphosphate → AMP + Diphosphate in the cytosol. Adenine Phosphoribosyltransferase (EC 2.4.2.7, 2.4.2.8), encoded by g.23362.CDS.93. Rhea 16612; KEGG R00190; MetaNetX MNXR95482.
- Guanine + 5-Phospho-alpha-D-ribose 1-diphosphate → GMP + Diphosphate in the cytosol. Guanine Phosphoribosyltransferase (EC 2.4.2.22, 2.4.2.7, 2.4.2.8), encoded by g.23362.CDS.1131. Rhea 25427; KEGG R01229; MetaNetX MNXR100409.
- Hypoxanthine + 5-Phospho-alpha-D-ribose 1-diphosphate → IMP + Diphosphate in the cytosol. Hypoxanthine Phosphoribosyltransferase (Hypoxanthine) (EC 2.4.2.8), encoded by g.23362.CDS.1131. Rhea 17976; KEGG R01132; MetaNetX MNXR100752.
- 5-Phospho-alpha-D-ribose 1-diphosphate + uracil → Diphosphate + UMP in the cytosol. uracil phosphoribosyltransferase (EC 2.4.2.9), encoded by (g.23362.CDS.294 or g.23362.CDS.461) and (g.23362.CDS.294). KEGG R00966; MetaNetX MNXR105142.

Genes: g.23362.CDS.93, g.23362.CDS.1131, g.23362.CDS.294, g.23362.CDS.461

Subsystem: Nucleotide salvage pathway